Ectoine biosynthesis in Paracoccus aestuarii

Class: Amine and polyamine biosynthesis. Proteins placed by automatic annotation (unreviewed entries).

Sub-pathway: L-ectoine from L-aspartate 4-semialdehyde
Step 1 of 3: diaminobutyrate--2-oxoglutarate transaminase (EC 2.6.1.76). Genes: ectB (D3P06_01885, A0A419A1R0)
  L-2,4-diaminobutanoate + 2-oxoglutarate = L-aspartate 4-semialdehyde + L-glutamate [RHEA:11160]
Step 2 of 3: diaminobutyrate acetyltransferase (EC 2.3.1.178). Genes: ectA (D3P06_01890, A0A419A1W8)
  L-2,4-diaminobutanoate + acetyl-CoA = (2S)-4-acetamido-2-aminobutanoate + CoA + H(+) [RHEA:16901]
Step 3 of 3: ectoine synthase (EC 4.2.1.108). Genes: ectC (D3P06_01880, A0A419A1P2)
  (2S)-4-acetamido-2-aminobutanoate = L-ectoine + H2O [RHEA:17281]
